EMBL GEMs Paracoccus contaminans RKI 16 01929T LMG 29738T CCM 8701T CIP 111112T: Fatty acid activation
Organism: Paracoccus contaminans RKI 16 01929T LMG 29738T CCM 8701T CIP 111112T
3 reactions and 2 genes.
The model file names no subsystems; reactions are grouped by the subsystem or pathway that their identifiers have in BiGG, VMH, KEGG or MetaCyc, so a group may be only a fragment of its pathway.

reaction | equation | compartment | EC | gene rule | PMID
Fatty acid  CoA ligase  hexadecanoate | ATP + CoA + Hexadecanoate (n-C16:0) => AMP + Palmitoyl-CoA (n-C16:0CoA) + Diphosphate | cytosol | 6.2.1.3 | WP_085376895.1 or WP_085378563.1 | -
Fatty acid  CoA ligase  hexadecenoate | ATP + CoA + Hexadecenoate (n-C16:1) => AMP + Hexadecenoyl-CoA (n-C16:1CoA) + Diphosphate | cytosol | - | WP_085376895.1 or WP_085378563.1 | -
Fatty acid  CoA ligase  octadecenoate | ATP + CoA + Octadecenoate (n-C18:1) => AMP + Octadecenoyl-CoA (n-C18:1CoA) + Diphosphate | cytosol | - | WP_085376895.1 or WP_085378563.1 | -

Genes: WP_085376895.1, WP_085378563.1